Organism: Candidatus Thiomargarita nelsonii. Proteins placed by automatic annotation (unreviewed entries).

Sub-pathway: L-homocysteine from S-adenosyl-L-homocysteine
Step 1 of 1: adenosylhomocysteinase (EC 3.13.2.1). Genes: ahcY (PN36_03095, A0A0A6RZI0)
  S-adenosyl-L-homocysteine + H2O = L-homocysteine + adenosine [RHEA:21708]

Pathway: L-homocysteine biosynthesis (amino-acid biosynthesis) in Candidatus Thiomargarita nelsonii.
